Lacticaseibacillus paracasei subsp. paracasei 01
================================================

Carbohydrate-active enzymes of this genome, by CAZy family (locus or protein name [GenBank protein]).
Taxonomy ID: 47714
Lineage: cellular organisms; Bacteria; Bacillati; Bacillota; Bacilli; Lactobacillales; Lactobacillaceae; Lacticaseibacillus; Lacticaseibacillus paracasei
Glycoside Hydrolases (GH) in 41 proteins; GlycosylTransferases (GT) in 30 proteins; Polysaccharide Lyases (PL) in 2 proteins; Carbohydrate Esterases (CE) in 3 proteins; Carbohydrate-Binding Modules (CBM) in 6 proteins

GH1 (7): NUU02_13745 [UUY33063.1]; NUU02_03500 (LacG) [UUY33969.1]; NUU02_15405 (LacG) [UUY34839.1]; NUU02_09680 [UUY32322.1]; NUU02_06135 [UUY34438.1]; NUU02_11425 [UUY32633.1]; NUU02_02500 [UUY33789.1]
GH3 (1): NUU02_03675 [UUY34002.1]
GH4 (1): NUU02_13940 [UUY33100.1]
GH13 (6): NUU02_03310 (TreC) [UUY33934.1]; NUU02_05515 [UUY34322.1]; NUU02_13810 [UUY33075.1]; NUU02_05540 [UUY34327.1]; NUU02_10645 [UUY32490.1]; NUU02_02325 [UUY34762.1]
GH20 (1): NUU02_01415 [UUY33592.1]
GH25 (2): NUU02_01170 [UUY33549.1]; NUU02_05985 [UUY34410.1]
GH25+CBM50 (2): NUU02_02240 [UUY33741.1]; NUU02_06530 [UUY34509.1]
GH29 (3): NUU02_09870 [UUY32356.1]; NUU02_14240 [UUY33153.1]; NUU02_13715 [UUY33057.1]
GH31 (1): NUU02_02315 [UUY33755.1]
GH32 (1): NUU02_11045 [UUY32561.1]
GH35 (1): NUU02_01440 [UUY33596.1]
GH36 (2): NUU02_05815 [UUY34380.1]; NUU02_10925 [UUY32543.1]
GH38 (1): NUU02_13760 [UUY33066.1]
GH65 (1): NUU02_05525 [UUY34324.1]
GH73 (2): NUU02_06190 [UUY34448.1]; NUU02_15260 [UUY34873.1]
GH88 (1): NUU02_13865 [UUY33085.1]
GH125 (1): NUU02_13755 [UUY33065.1]
GH170 (2): NUU02_10905 [UUY32539.1]; NUU02_14645 [UUY33230.1]
GHnc (3): NUU02_00465 [UUY34831.1]; NUU02_02895 [UUY33860.1]; NUU02_00150 [UUY33354.1]
GT2 (12): NUU02_10765 [UUY32511.1]; NUU02_10785 [UUY32515.1]; NUU02_01180 [UUY34750.1]; NUU02_06160 [UUY34443.1]; NUU02_01155 [UUY33546.1]; NUU02_03710 [UUY34009.1]; NUU02_01150 [UUY33545.1]; NUU02_01240 [UUY33561.1]; NUU02_13915 [UUY33095.1]; NUU02_06065 [UUY34425.1]; NUU02_03485 [UUY34771.1]; NUU02_01160 [UUY33547.1]
GT4 (8): NUU02_04840 [UUY34193.1]; NUU02_10790 [UUY32516.1]; NUU02_10795 [UUY32517.1]; NUU02_06570 [UUY34517.1]; NUU02_14850 [UUY33267.1]; NUU02_04455 [UUY34124.1]; NUU02_04450 [UUY34123.1]; NUU02_04835 [UUY34192.1]
GT5 (1): NUU02_10655 (GlgA) [UUY32492.1]
GT8 (2): NUU02_05805 [UUY34378.1]; NUU02_05800 [UUY34377.1]
GT28 (1): NUU02_07265 (MurG) [UUY34649.1]
GT32 (1): NUU02_01165 [UUY33548.1]
GT35 (1): NUU02_10650 [UUY32491.1]
GT51 (2): NUU02_09425 [UUY32273.1]; NUU02_08245 [UUY32050.1]
GT119 (2): NUU02_07465 [UUY34688.1]; NUU02_06765 [UUY34554.1]
PL8 (1): NUU02_13950 [UUY33102.1]
PL12 (1): NUU02_13835 [UUY33079.1]
CE4 (1): NUU02_10510 [UUY32464.1]
CE9 (2): NUU02_09820 (NagA) [UUY32347.1]; NUU02_01435 (NagA) [UUY33595.1]
CBM34+GH13 (1): NUU02_05520 [UUY34323.1]
CBM48+GH13 (1): NUU02_10670 (GlgB) [UUY32495.1]
CBM50 (2): NUU02_10260 [UUY32422.1]; NUU02_07725 [UUY34740.1]